MapMan bin: Chromatin organisation > DNA methylation > ROS1-mediated DNA demethylation
Species: Cardamine hirsuta
Database: MapMan bin assignment (PLAZA 5.0)
Identifier: 12.5.3
Parent bin: Chromatin organisation > DNA methylation
Child terms with annotated genes: Chromatin organisation > DNA methylation > ROS1-mediated DNA demethylation > methylcytosine-specific DNA glycosylase (ROS1) (7); Chromatin organisation > DNA methylation > ROS1-mediated DNA demethylation > ROS1-recruitment complex (6); Chromatin organisation > DNA methylation > ROS1-mediated DNA demethylation > regulatory factor (MEM1) (1)

Chromatin organisation > DNA methylation > ROS1-mediated DNA demethylation > methylcytosine-specific DNA glycosylase (ROS1) (7):
CARHR084510, CARHR130800, CARHR133860, CARHR208710, CARHR259200, CARHR286790, CARHR286800

Chromatin organisation > DNA methylation > ROS1-mediated DNA demethylation > ROS1-recruitment complex (6):
CARHR021300, CARHR056020, CARHR089940, CARHR229820, CARHR239150, CARHR273380

Chromatin organisation > DNA methylation > ROS1-mediated DNA demethylation > regulatory factor (MEM1) (1):
CARHR038950
